Redox homeostasis > ascorbate-based redox regulation > ascorbate metabolism > L-galactose biosynthesis pathway > phosphomannomutase (PMM)
Secale cereale, MapMan bin assignment (PLAZA 5.0)

Identifier: 10.5.6.1.2
Parent bin: Redox homeostasis > ascorbate-based redox regulation > ascorbate metabolism > L-galactose biosynthesis pathway

Genes assigned to this bin (3):
- GWHGASIY038235
- GWHGASIY041235
- GWHGASIY043874
